Nucleotides in Halomonas boliviensis LC1
Subsystem of EMBL GEMs Halomonas boliviensis LC1, a genome-scale metabolic model of Halomonas boliviensis LC1. It holds 3 reactions and 3 genes.
The model file names no subsystems; reactions are grouped by the subsystem or pathway that their identifiers have in BiGG, VMH, KEGG or MetaCyc, so a group may be only a fragment of its pathway.

1. Adenylate kinase (CPK1)
   CMP + CTP ⇌ 2 CDP  (cytosol)
   Genes: WP_007113819.1

2. Adenylate kinase (CYTK2_1)
   CTP + DCMP ⇌ CDP + DCDP  (cytosol)
   Genes: WP_007113819.1

3. Sulfate adenylyltransferase (SADT), EC 2.7.7.4
   ATP + H+ + Sulfate → Adenosine 5'-phosphosulfate + Diphosphate  (cytosol)
   Genes: WP_007114597.1 and WP_083825794.1

Genes: WP_007113819.1, WP_007114597.1, WP_083825794.1